# Predicted complex AIFM2-ECHDC1
Organism: Homo sapiens
Complex Portal accession: CPX-19507

Components:
AIFM2 (Ferroptosis suppressor protein 1, UniProt Q9BRQ8)
ECHDC1 (Ethylmalonyl-CoA decarboxylase, UniProt Q9NTX5)

hu.MAP: huMAP3_11278.1
Evidence: machine learning method evidence used in automatic assertion (ECO:0008004)